A KEGG organism pathway
Organism: Methylocystis rosea (Prokaryotes > Bacteria > Alphaproteobacteria > Methylocystis)
Genes are placed on KEGG's reference pathway by orthology. The organism may not use every step.

Reactions
* 5-Fluoromuconolactone => 2-Maleylacetate. 5-Fluoromuconolactone + H2O <=> 2-Maleylacetate + Hydrofluoric acid (R08120, EC 3.1.1.45). Catalysed by carboxymethylenebutenolidase: EHO51_11375.
* 4-Fluoromuconolactone => 2-Maleylacetate. 4-Fluoromuconolactone + H2O <=> 2-Maleylacetate + Hydrofluoric acid (R08121, EC 3.1.1.45). Catalysed by carboxymethylenebutenolidase: EHO51_11375.

This pathway is Fluorobenzoate degradation - Methylocystis rosea.
KEGG pathway mros00364
Class: Metabolism > Xenobiotics biodegradation and metabolism
